Flagellar assembly - Roseomonas sp. FDAARGOS_362
KEGG pathway ros02040
Organism: Roseomonas sp. FDAARGOS_362 (Prokaryotes > Bacteria > Alphaproteobacteria > Roseomonas)
The steps and any description are KEGG's general ones. This genome's genes are matched to them by orthology.
Class: Cellular Processes > Cell motility

[Genes]
fliE (CTJ15_21085): flagellar hook-basal body complex protein FliE [K02408]
fliF (CTJ15_13030): flagellar M-ring protein FliF [K02409]
fliG (CTJ15_13035): flagellar motor switch protein FliG [K02410]
fliI (CTJ15_11715): FliI/YscN family ATPase [K02412; EC 7.4.2.8]
CTJ15_11720: hypothetical protein [K02413]
CTJ15_13020: hypothetical protein [K02414]
CTJ15_23425: flagellar motor switch protein FliM [K02416]
CTJ15_21070: hypothetical protein [K02418]
fliP (CTJ15_21065): flagellar biosynthetic protein FliP [K02419]
CTJ15_21090: flagellar type III secretion system protein FliQ [K02420]
CTJ15_21095: type III secretion protein [K02421]
flhA (CTJ15_13055): flagellar biosynthesis protein FlhA [K02400]
CTJ15_21100: flagellar biosynthesis protein FlhB [K02401]
flgA (CTJ15_23410): flagella basal body P-ring formation protein FlgA [K02386]
CTJ15_21075: flagellar biosynthesis protein FlgB [K02387]
flgC (CTJ15_21080): flagellar basal body rod protein FlgC [K02388]
CTJ15_13025: flagellar biosynthesis protein FlgD [K02389]
CTJ15_13015: flagellar hook protein FlgE [K02390]
CTJ15_23420: flagellar biosynthesis protein FlgF [K02391]
flgG (CTJ15_23415): flagellar basal-body rod protein FlgG [K02392]
CTJ15_23405: flagellar basal body L-ring protein FlgH [K02393]
flgI (CTJ15_11165): flagellar basal body P-ring protein FlgI [K02394]
CTJ15_11170: chemotaxis protein chel [K02395]
flgK (CTJ15_13010): flagellar hook-associated protein FlgK [K02396]
CTJ15_13005: hypothetical protein [K02397]
CTJ15_12995: flagellin [K02406]
motA (CTJ15_19030): flagellar motor stator protein MotA [K02556]
CTJ15_19025: hypothetical protein [K02557]
CTJ15_06435: hypothetical protein [K02557]
CTJ15_22795: RNA polymerase sigma factor RpoD [K03086]
rpoN (CTJ15_10275): RNA polymerase sigma-54 factor [K03092]
CTJ15_13050: sigma-54-dependent Fis family transcriptional regulator [K10943]
